UMP biosynthesis via salvage pathway in Vireo altiloquus

Class: Pyrimidine metabolism. Proteins placed by automatic annotation (unreviewed entries).

Sub-pathway: UMP from uridine
Step 1 of 1: uridine/cytidine kinase (EC 2.7.1.48). Genes: Uck1 (VIRALT_R11009, A0A7K5LFF9), Uck2 (VIRALT_R12703, A0A7K5LPL9)
  uridine + ATP = UMP + ADP + H(+) [RHEA:16825]
  cytidine + ATP = CMP + ADP + H(+) [RHEA:24674]
Step 1 of 1: uridine/cytidine kinase (EC 2.7.1.48). Genes: Uckl1_0 (VIRALT_R00633, A0A7K5KQZ5), Uckl1_1 (VIRALT_R03874, A0A7K5KX01)
  cytidine + ATP = CMP + ADP + H(+) [RHEA:24674]
  uridine + ATP = UMP + ADP + H(+) [RHEA:16825]

Sub-pathway: uracil from uridine (phosphorylase route)
Step 1 of 1: uridine phosphorylase (EC 2.4.2.3); pyrimidine-nucleoside phosphorylase (EC 2.4.2.2). Genes: Upp2 (VIRALT_R14320, A0A7K5KQK5), Upp1 (VIRALT_R03069, A0A7K5KRG9)
  uridine + phosphate = alpha-D-ribose 1-phosphate + uracil [RHEA:24388]
